Organism: Oxylabes madagascariensis. Proteins placed by automatic annotation (unreviewed entries).

Sub-pathway: (S)-malate from fumarate
Step 1 of 1: fumarate hydratase (EC 4.2.1.2). Genes: Fh (OXYMAD_R00951, A0A7L2QMZ6)
  (S)-malate = fumarate + H2O [RHEA:12460]

Pathway: tricarboxylic acid cycle (carbohydrate metabolism) in Oxylabes madagascariensis.
